Protein lipoylation via endogenous pathway in Flavobacterium cutihirudinis

Class: Protein modification. Proteins placed by automatic annotation (unreviewed entries).

Sub-pathway: protein N(6)-(lipoyl)lysine from octanoyl-[acyl-carrier-protein]
Step 1 of 2: lipoyl(octanoyl) transferase (EC 2.3.1.181). Genes: lipB (BD847_3657, A0A3D9FR06)
  octanoyl-[ACP] + L-lysyl-[protein] = N(6)-octanoyl-L-lysyl-[protein] + holo-[ACP] + H(+) [RHEA:17665]
Step 2 of 2: lipoyl synthase (EC 2.8.1.8). Genes: lipA (BD847_3786, A0A3D9FLY7)
  [[Fe-S] cluster scaffold protein carrying a second [4Fe-4S](2+) cluster] + N(6)-octanoyl-L-lysyl-[protein] + 2 oxidized [2Fe-2S]-[ferredoxin] + 2 S-adenosyl-L-methionine + 4 H(+) = [[Fe-S] cluster scaffold protein] + N(6)-[(R)-dihydrolipoyl]-L-lysyl-[protein] + 4 Fe(3+) + 2 hydrogen sulfide + 2 5'-deoxyadenosine + 2 L-methionine + 2 reduced [2Fe-2S]-[ferredoxin] [RHEA:16585]
